Protein biosynthesis > organelle machinery > mitochondrial ribosome > large ribosomal subunit proteome > component mtRPL27
Marchantia polymorpha, MapMan bin assignment (PLAZA 5.0)

Identifier: 17.7.1.1.24
Parent bin: Protein biosynthesis > organelle machinery > mitochondrial ribosome > large ribosomal subunit proteome

Genes assigned to this bin (1):
- Mapoly0102s0033
